AMP biosynthesis via salvage pathway in Streptomyces arboris

Class: Purine metabolism. Proteins placed by automatic annotation (unreviewed entries).

Sub-pathway: AMP from ADP
Step 1 of 1: adenylate kinase (EC 2.7.4.3). Genes: adk (F5983_37845, A0A5N5EF28), adk (F5983_05550, A0A5N5EUW0)
  AMP + ATP = 2 ADP [RHEA:12973]

Sub-pathway: AMP from adenine
Step 1 of 1: adenine phosphoribosyltransferase (EC 2.4.2.7). Genes: apt (F5983_19960, A0A5N5EPK0)
  AMP + diphosphate = 5-phospho-alpha-D-ribose 1-diphosphate + adenine [RHEA:16609]
